Organism: Arabis alpina
Source: PlantRegMap
Method: promoter scan with the factor's binding motif, no further support

Genes with the motif in their promoter (184):
AALP_AA5G207600, AALP_AA3G292400, AALP_AA8G395900, AALP_AA3G317300, AALP_AA8G160000, AALP_AA3G044700, AALP_AA8G066200, AALP_AAs73682U000100, AALP_AA2G014200, AALP_AA8G297400, AALP_AA4G093500, AALP_AA5G038400, AALP_AA7G188800, AALP_AA1G233300, AALP_AA1G134600, AALP_AA1G236900, AALP_AA3G103400, AALP_AA7G093700, AALP_AA3G200900, AALP_AA3G330700, AALP_AA1G282400, AALP_AA3G019100, AALP_AA7G118000, AALP_AA3G056300, AALP_AA1G092400,
AALP_AA8G078000, AALP_AA4G207500, AALP_AA8G225100, AALP_AA8G450900, AALP_AA6G080700, AALP_AA4G057300, AALP_AA8G046100, AALP_AA3G053300, AALP_AA7G172600, AALP_AA6G219500, AALP_AA5G164400, AALP_AAs42893U000200, AALP_AA5G178200, AALP_AA8G065000, AALP_AA8G164900, AALP_AA4G246600, AALP_AA1G238500, AALP_AA5G128100, AALP_AA5G163200, AALP_AA6G050200, AALP_AA6G241300, AALP_AA7G211000, AALP_AA8G251500, AALP_AAs52045U000300, AALP_AA8G046200,
AALP_AA2G020800, AALP_AA7G023900, AALP_AA8G257000, AALP_AA8G396000, AALP_AA8G398100, AALP_AA8G492500, AALP_AA3G117100, AALP_AA7G254900, AALP_AA7G273800, AALP_AA5G178000, AALP_AA2G039500, AALP_AA4G181800, AALP_AA8G402000, AALP_AAs39002U000200, AALP_AA4G072200, AALP_AA8G310700, AALP_AA2G082100, AALP_AA5G151000, AALP_AA7G051600, AALP_AA3G076000, AALP_AA3G309600, AALP_AAs51321U001000, AALP_AA3G265400, AALP_AA8G252700, AALP_AA8G139500,
AALP_AAs71350U000100, AALP_AA7G256500, AALP_AA8G116900, AALP_AA3G056700, AALP_AAs73343U000100, AALP_AA1G286800, AALP_AA7G020600, AALP_AA2G052300, AALP_AA5G002500, AALP_AA1G266600, AALP_AAs70435U000100, AALP_AAs44839U000100, AALP_AA4G266300, AALP_AA4G187000, AALP_AA3G022100, AALP_AA7G166400, AALP_AA5G250000, AALP_AA6G039400, AALP_AAs66747U000300, AALP_AA1G130200, AALP_AA8G135700, AALP_AA1G173500, AALP_AA7G272600, AALP_AA4G233700, AALP_AA7G268100,
AALP_AA8G453200, AALP_AA8G303700, AALP_AA2G083900, AALP_AA2G054700, AALP_AA6G088700, AALP_AA5G096000, AALP_AA8G101400, AALP_AA1G139100, AALP_AA8G296700, AALP_AA6G328700, AALP_AA8G085500, AALP_AA8G331400, AALP_AA3G103500, AALP_AAs65178U000100, AALP_AA3G183100, AALP_AAs47884U000100, AALP_AA8G432500, AALP_AA2G002900, AALP_AA5G169400, AALP_AA8G015300, AALP_AA6G029500, AALP_AA5G286400, AALP_AA1G006700, AALP_AA5G131200, AALP_AA8G280800,
AALP_AA8G462000, AALP_AA6G250800, AALP_AA6G055200, AALP_AA3G351700, AALP_AA3G114500, AALP_AA4G051100, AALP_AA3G049100, AALP_AAs64104U000100, AALP_AA8G462200, AALP_AA7G068100, AALP_AA4G111900, AALP_AA6G293500, AALP_AA5G020800, AALP_AA8G384500, AALP_AA1G052500, AALP_AA6G217500, AALP_AA8G080800, AALP_AA6G341900, AALP_AA3G049200, AALP_AAs54367U000900, AALP_AA4G224000, AALP_AAs57259U000100, AALP_AA3G149700, AALP_AA4G134600, AALP_AA6G119600,
AALP_AA1G111300, AALP_AA5G282400, AALP_AA2G230100, AALP_AA7G109500, AALP_AA8G095200, AALP_AA6G259700, AALP_AAs65400U000600, AALP_AA1G238400, AALP_AAs74140U000100, AALP_AA3G292500, AALP_AA5G106500, AALP_AAs73216U000100, AALP_AA1G170400, AALP_AA5G134000, AALP_AA7G051400, AALP_AA7G017400, AALP_AA1G304800, AALP_AAs38949U000100, AALP_AA8G257900, AALP_AA3G051400, AALP_AAs51720U000400, AALP_AA5G095600, AALP_AA3G044800, AALP_AA3G022400, AALP_AA8G244500,
AALP_AA7G015100, AALP_AA3G337600, AALP_AA8G243100, AALP_AA4G126500, AALP_AA8G410000, AALP_AA3G333400, AALP_AA5G052000, AALP_AA8G092400, AALP_AA3G056100

Regulon: SPL14 targets
Transcription factor gene: AALP_AA1G229200
